Organism: Acrocarpospora macrocephala. Proteins placed by automatic annotation (unreviewed entries).

Other members. Genes: Amac_001080 (A0A5M3WHD2), Amac_091330 (A0A5M3X4H4)

Pathway: methylamine degradation (one-carbon metabolism) in Acrocarpospora macrocephala.
